S Phase

Organism: Gallus gallus
Source: Reactome R-GGA-69242

Inferred computationally, by protein orthology, from the curated human pathway; names of forms and residue numbers follow that pathway's proteins.

Parent pathway: Cell Cycle, Mitotic
Sub-pathways:
- Ubiquitin-dependent degradation of Cyclin D
- Cyclin A:Cdk2-associated events at S phase entry
- Establishment of Sister Chromatid Cohesion
- Synthesis of DNA

Members (sub-pathways included) (108): ADRM1, AKT1, ANAPC1, ANAPC10, ANAPC16, ANAPC2, ANAPC4, ANAPC5, ANAPC7, CABLES1, CC2D1B, CCNA1, CCNA2, CCND1, CCNE1, CCNE2, CCNH, CDC16, CDC23, CDC25A, CDC26, CDC27, CDC6, CDK2, CDK7, CDKN1A, CDKN1B, CDT1, CKS1B, CUL1, DNA2, ESCO1, ESCO2, FEN1, FZR1, GMNN, LIG1, MCM2, MCM3, MCM4, MCM6, MCM8, MNAT1, ORC2, ORC3, ORC4, ORC5, ORC6, PCNA, PDS5A, PDS5B, POLA1, POLA2, POLD2, POLD3, POLD4, POLE, POLE2, POLE3, POLE4, PRIM1, PRIM2, PSMA1, PSMA2, PSMA5, PSMA6, PSMA7, PSMB1, PSMB4, PSMC1, PSMC3, PSMC5, PSMC6, PSMD1, PSMD11, PSMD12, PSMD13, PSMD14, PSMD2, PSMD3, PSMD6, PSMD7, PSMD8, RAD21, RB1, RBX1, RCJMB04_10d20, RCJMB04_2j13, RCJMB04_6b22, RFC1, RFC2, RFC3, RFC4, RFC5, RPA1, RPA2, RPA3, RPS27A, SKP2, SMC3, STAG1, STAG2, UBA52, UBE2D1, UBE2E1, WAPL, WEE1, cpsmb7